Organism: Drosophila hydei. Proteins placed by automatic annotation (unreviewed entries).

Sub-pathway: CTP from UDP
Step 2 of 2: CTP synthase (glutamine hydrolyzing) (EC 6.3.4.2). Genes: LOC111604313 (A0A6J1MFI2)
  UTP + L-glutamine + ATP + H2O = CTP + L-glutamate + ADP + phosphate + 2 H(+) [RHEA:26426]

Pathway: CTP biosynthesis via de novo pathway (pyrimidine metabolism) in Drosophila hydei.
